EGFR Transactivation by Gastrin

Organism: Rattus norvegicus
Source: Reactome R-RNO-2179392

Inferred computationally, by protein orthology, from the curated human pathway; names of forms and residue numbers follow that pathway's proteins.

Parent pathway: Gastrin-CREB signalling pathway via PKC and MAPK

PMID: 16816139, 20398727

Steps in order:

Step 1: Mature HBEGF binds to EGFR, triggering dimerisation and autophosphorylation of the receptor
Equation: EGFR [plasma membrane] + HBEGF(63-148) [extracellular region] -> HB-EGF:p-6Y-EGFR dimer [plasma membrane]
Where:
  HB-EGF:p-6Y-EGFR dimer = complex of 2 HB-EGF:p-6Y-EGFR
  HB-EGF:p-6Y-EGFR = complex of p-6Y-EGFR (Egfr), HBEGF(63-148)
  p-6Y-EGFR (Egfr): with O4'-phospho-L-tyrosine at 1016, O4'-phospho-L-tyrosine at 1069, O4'-phospho-L-tyrosine at 1092, O4'-phospho-L-tyrosine at 1110, O4'-phospho-L-tyrosine at 1172, O4'-phospho-L-tyrosine at 1197
PMID: 1840698, 9135143
Leads to: step 2

Step 2: GRB2:SOS1 binds to HBEGF:p-Y-EGFR
Equation: GRB2-1:SOS1 [cytosol] + HB-EGF:p-6Y-EGFR dimer [plasma membrane] -> GRB2:SOS1:HB-EGF:p-6Y-EGFR [plasma membrane]
Where:
  GRB2-1:SOS1 = complex of GRB2-1, SOS1
  GRB2:SOS1:HB-EGF:p-6Y-EGFR = complex of GRB2-1:SOS1, HB-EGF:p-6Y-EGFR dimer
PMID: 7527043, 7518560
Leads to: step 3
Leads on, in another pathway, to: RAS GEFs promote RAS nucleotide exchange (in RAF/MAP kinase cascade)

Step 3: SOS1-mediated nucleotide exchange of RAS (HB-EFG-initiated)
Equation: GTP [cytosol] + p21 RAS:GDP [plasma membrane] -> GDP [cytosol] + p21 RAS:GTP [plasma membrane]
Enzyme or catalyst: GRB2:SOS1:HB-EGF:p-6Y-EGFR [plasma membrane], guanyl-nucleotide exchange factor activity
Where:
  p21 RAS:GDP = complex of GDP, mature p21 RAS
  mature p21 RAS = any of S-Farn-Me-PalmS KRAS4A (Kras), S-Farn-Me PalmS NRAS (Nras), S-Farn-Me-2xPalmS HRAS (Hras), S-Farn-Me KRAS4B (Kras)
  S-Farn-Me-PalmS KRAS4A (Kras): with S-farnesyl-L-cysteine methyl ester at 186, S-palmitoyl-L-cysteine at 180
  S-Farn-Me PalmS NRAS (Nras): with S-farnesyl-L-cysteine methyl ester at 186, S-palmitoyl-L-cysteine at 181
  S-Farn-Me-2xPalmS HRAS (Hras): with S-farnesyl-L-cysteine methyl ester at 186, S-palmitoyl-L-cysteine at 181, S-palmitoyl-L-cysteine at 184
  S-Farn-Me KRAS4B (Kras): with S-farnesyl-L-cysteine methyl ester at 185
  p21 RAS:GTP = complex of GTP, mature p21 RAS
PMID: 8493579

Step 4: Diacylgycerol activates Protein kinase C, alpha type
Equation: PRKCA [cytosol] + DAG [plasma membrane] -> Protein Kinase C, alpha type: DAG [plasma membrane]
Enzyme or catalyst: PRKCA [cytosol], diacylglycerol binding
Where:
  DAG = 1,2-diacyl-sn-glycerol
  Protein Kinase C, alpha type: DAG = complex of PRKCA, DAG
PMID: 11997388, 11588141
Follows, from another pathway: Activated Phospholipase C beta-1 hydrolyzes 1-Phosphatidyl-D-myo-inositol 4,5-bisphosphate (in Acetylcholine regulates insulin secretion)
Leads to: step 5
Leads on, in another pathway, to: Protein kinase C, alpha type phosphorylates MARCKS (in Acetylcholine regulates insulin secretion)

Step 5: Activated PKC-alpha activate MMP3
Equation: MMP3 -> MMP3(100-477) (Mmp3)
Takes place in: extracellular region
Enzyme or catalyst: Protein Kinase C, alpha type: DAG [plasma membrane], calcium,diacylglycerol-dependent serine/threonine kinase activity (EC 2.7.11.13)
PMID: 11836255

Members (9): Egfr, Grb2, Hbegf, Hras, Kras, Mmp3, Nras, Prkca, Sos1